Membrane Metabolism in Streptococcus marimammalium DSM 18627
Subsystem of EMBL GEMs Streptococcus marimammalium DSM 18627, a genome-scale metabolic model of Streptococcus marimammalium DSM 18627. It holds 9 reactions.
The model file names no subsystems; reactions are grouped by the subsystem or pathway that their identifiers have in BiGG, VMH, KEGG or MetaCyc, so a group may be only a fragment of its pathway.

1. FASm220
   3 H+ + (S)-Methylmalonyl-CoA + 2 NADPH + Arachidic acid => CO2 + CoA + H2O + 2 NADP+ + Methyl behenic acid  (cytosol)

2. FASm240
   3 H+ + (S)-Methylmalonyl-CoA + 2 NADPH + Methyl behenic acid => CO2 + CoA + H2O + 2 NADP+ + Dimethyl lignoceric acid  (cytosol)

3. FASm260
   3 H+ + (S)-Methylmalonyl-CoA + 2 NADPH + Dimethyl lignoceric acid => CO2 + CoA + H2O + 2 NADP+ + Tri-methyl hexacosanoate  (cytosol)

4. FASm280
   3 H+ + (S)-Methylmalonyl-CoA + 2 NADPH + Tri-methyl hexacosanoate => CO2 + CoA + H2O + 2 NADP+ + Tetra-methyl octacosanoate  (cytosol)

5. PDIMAS
   2 H+ + 2 Tetra-methyl octacosanoate + Phthiocerol A => 2 H2O + Phthiocerol dimycocerosate A (Mtb)  (cytosol)

6. PREPTHS
   14 H+ + 2 Malonyl-CoA + 2 (S)-Methylmalonyl-CoA + 10 NADPH + Eicosanoyl-ACP (n-C20:0) => 2 CO2 + 4 CoA + 5 H2O + 10 NADP+ + Phthiocerol precursor bound ACP  (cytosol)

7. PREPHACPH
   H2O + Phthiocerol precursor bound ACP => Acyl carrier protein + H+ + Phthiocerol precursor  (cytosol)

8. PHTHDLS
   H+ + Phthiocerol precursor => CO2 + Phthiodolone  (cytosol)

9. PHTHS
   S-Adenosyl-L-methionine + NADPH + Phthiodolone => S-Adenosyl-L-homocysteine + NADP+ + Phthiocerol A  (cytosol)